L-proline biosynthesis in Ibidorhyncha struthersii

Class: Amino-acid biosynthesis. Proteins placed by automatic annotation (unreviewed entries).

Sub-pathway: L-glutamate 5-semialdehyde from L-glutamate
Step 2 of 2: glutamate-5-semialdehyde dehydrogenase (EC 1.2.1.41); glutamate 5-kinase (EC 2.7.2.11). Genes: Aldh18a1 (IBISTR_R01194, A0A7K7UMT1)
  L-glutamate 5-semialdehyde + phosphate + NADP(+) = L-glutamyl 5-phosphate + NADPH + H(+) [RHEA:19541]
  L-glutamate + ATP = L-glutamyl 5-phosphate + ADP [RHEA:14877]

Sub-pathway: L-glutamate 5-semialdehyde from L-ornithine
Step 1 of 1: ornithine aminotransferase (EC 2.6.1.13). Genes: Oat (IBISTR_R11397, A0A7K7U0I5)
  a 2-oxocarboxylate + L-ornithine = L-glutamate 5-semialdehyde + an L-alpha-amino acid [RHEA:13877]
  L-ornithine + 2-oxoglutarate = L-glutamate 5-semialdehyde + L-glutamate [RHEA:25160]

Sub-pathway: L-proline from L-glutamate 5-semialdehyde
Step 1 of 1: pyrroline-5-carboxylate reductase (EC 1.5.1.2). Genes: Pycr3 (IBISTR_R08285, A0A7K7TSC9)
  L-proline + NAD(+) = (S)-1-pyrroline-5-carboxylate + NADH + 2 H(+) [RHEA:14105]
  L-proline + NADP(+) = (S)-1-pyrroline-5-carboxylate + NADPH + 2 H(+) [RHEA:14109]
Step 1 of 1: pyrroline-5-carboxylate reductase (EC 1.5.1.2). Genes: Pycr2 (IBISTR_R13664, A0A7K7UG01)
  L-proline + NADP(+) = (S)-1-pyrroline-5-carboxylate + NADPH + 2 H(+) [RHEA:14109]
  L-proline + NAD(+) = (S)-1-pyrroline-5-carboxylate + NADH + 2 H(+) [RHEA:14105]
